# Amino sugar and nucleotide sugar metabolism - Vibrio cholerae O1 O395
KEGG pathway vcr00520
Organism: Vibrio cholerae O1 O395 (Prokaryotes > Bacteria > other Gammaproteobacteria > Vibrio)
Derived from the reference map by orthology, which does not show that the pathway is active here.
Class: Metabolism > Carbohydrate metabolism

UDP-MurNAc biosynthesis, Fru-6P => UDP-MurNAc (module M00995, complete in this genome):
1) D-Fructose 6-phosphate => D-Glucosamine 6-phosphate. L-Glutamine + D-Fructose 6-phosphate <=> L-Glutamate + D-Glucosamine 6-phosphate (R00768, EC 2.6.1.16). Catalysed by glutamine---fructose-6-phosphate transaminase (isomerizing): glmS (VC395_0531).
2) D-Glucosamine 6-phosphate <=> alpha-D-Glucosamine 1-phosphate. alpha-D-Glucosamine 1-phosphate <=> D-Glucosamine 6-phosphate (R02060, EC 5.4.2.10). Catalysed by phosphoglucosamine mutase: glmM (VC395_0656).
3) alpha-D-Glucosamine 1-phosphate => N-Acetyl-alpha-D-glucosamine 1-phosphate. Acetyl-CoA + alpha-D-Glucosamine 1-phosphate <=> CoA + N-Acetyl-alpha-D-glucosamine 1-phosphate (R05332, EC 2.3.1.157). Catalysed by bifunctional UDP-N-acetylglucosamine pyrophosphorylase / glucosamine-1-phosphate N-acetyltransferase: glmU (VC395_0193).
4) N-Acetyl-alpha-D-glucosamine 1-phosphate => UDP-N-acetyl-alpha-D-glucosamine. UTP + N-Acetyl-alpha-D-glucosamine 1-phosphate <=> Diphosphate + UDP-N-acetyl-alpha-D-glucosamine (R00416, EC 2.7.7.23). Catalysed by bifunctional UDP-N-acetylglucosamine pyrophosphorylase / glucosamine-1-phosphate N-acetyltransferase: glmU.
5) UDP-N-acetyl-alpha-D-glucosamine => UDP-N-acetyl-3-(1-carboxyvinyl)-D-glucosamine. Phosphoenolpyruvate + UDP-N-acetyl-alpha-D-glucosamine <=> UDP-N-acetyl-3-(1-carboxyvinyl)-D-glucosamine + Orthophosphate (R00660, EC 2.5.1.7). Catalysed by UDP-N-acetylglucosamine 1-carboxyvinyltransferase: murA (VC395_2628).
6) UDP-N-acetyl-3-(1-carboxyvinyl)-D-glucosamine => UDP-N-acetylmuramate. UDP-N-acetylmuramate + NAD+ <=> UDP-N-acetyl-3-(1-carboxyvinyl)-D-glucosamine + NADH + H+ (R03191, EC 1.3.1.98). Catalysed by UDP-N-acetylmuramate dehydrogenase: murB (VC395_0361). Alternatively: UDP-N-acetylmuramate + NADP+ <=> UDP-N-acetyl-3-(1-carboxyvinyl)-D-glucosamine + NADPH + H+ (R03192, EC 1.3.1.98). Catalysed by UDP-N-acetylmuramate dehydrogenase: murB.

GDP-D-Rha4N biosynthesis, Fru-6P => GDP-D-Rha4N (module M01006, complete in this genome):
1) D-Fructose 6-phosphate <=> D-Mannose 6-phosphate. D-Mannose 6-phosphate <=> D-Fructose 6-phosphate (R00772, EC 5.3.1.8). Catalysed by mannose-6-phosphate isomerase: manA-1 (VC395_0298), manA-2 (VC395_1942); mannose-1-phosphate guanylyltransferase / mannose-6-phosphate isomerase: rfbA (VC395_0273).
2) D-Mannose 6-phosphate <=> D-Mannose 1-phosphate (R01818, EC 5.4.2.8). Catalysed by phosphomannomutase: rfbB (VC395_0274), VC395_A1064.
3) D-Mannose 1-phosphate <=> GDP-mannose. GTP + D-Mannose 1-phosphate <=> Diphosphate + GDP-mannose (R00885, EC 2.7.7.13). Catalysed by mannose-1-phosphate guanylyltransferase: rfbA.
4) GDP-mannose => GDP-4-dehydro-6-deoxy-D-mannose. GDP-mannose <=> GDP-4-dehydro-6-deoxy-D-mannose + H2O (R00888, EC 4.2.1.47). Catalysed by GDPmannose 4,6-dehydratase: rfbD (VC395_0275).
5) GDP-4-dehydro-6-deoxy-D-mannose => GDP-4-amino-4,6-dideoxy-alpha-D-mannose. GDP-4-amino-4,6-dideoxy-alpha-D-mannose + 2-Oxoglutarate <=> GDP-4-dehydro-6-deoxy-D-mannose + L-Glutamate (R10460, EC 2.6.1.102). Catalysed by perosamine synthetase: rfbE (VC395_0276).

UDP-Gal biosynthesis, Gal => UDP-Gal (module M00554, complete in this genome):
1) alpha-D-Galactose => alpha-D-Galactose 1-phosphate. ATP + alpha-D-Galactose <=> ADP + alpha-D-Galactose 1-phosphate (R01092, EC 2.7.1.6). Catalysed by galactokinase: galK (VC395_1711).
2) alpha-D-Galactose 1-phosphate <=> UDP-alpha-D-galactose. UDP-glucose + alpha-D-Galactose 1-phosphate <=> D-Glucose 1-phosphate + UDP-alpha-D-galactose (R00955, EC 2.7.7.12). Catalysed by UDPglucose--hexose-1-phosphate uridylyltransferase: galT (VC395_1712).

UDP-Glc biosynthesis, Glc => UDP-Glc (module M00549, partly present):
1) alpha-D-Glucose => alpha-D-Glucose 6-phosphate. Reaction R01786 or R02189. No gene is listed for this step.
2) alpha-D-Glucose 6-phosphate <=> D-Glucose 1-phosphate. D-Glucose 1-phosphate <=> alpha-D-Glucose 6-phosphate (R00959, EC 5.4.2.2). Catalysed by phosphoglucomutase: pgm (VC395_2210).
3) D-Glucose 1-phosphate <=> UDP-glucose. UTP + D-Glucose 1-phosphate <=> Diphosphate + UDP-glucose (R00289, EC 2.7.7.9). Catalysed by UTP--glucose-1-phosphate uridylyltransferase: galU (VC395_0439).

Further reactions:
  1,6-Anhydro-N-acetyl-beta-muramate => N-Acetylmuramic acid 6-phosphate. ATP + 1,6-Anhydro-N-acetyl-beta-muramate + H2O <=> ADP + N-Acetylmuramic acid 6-phosphate (R12755, EC 2.7.1.170). Catalysed by anhydro-N-acetylmuramic acid kinase: VC395_0708.
  UDP-glucose => UDP-glucuronate. UDP-glucose + H2O + 2 NAD+ <=> UDP-glucuronate + 2 NADH + 2 H+ (R00286, EC 1.1.1.22). Catalysed by UDPglucose 6-dehydrogenase: ugd (VC395_A0535).
  N-Acetyl-D-glucosamine => N-Acetyl-D-glucosamine 6-phosphate. ATP + N-Acetyl-D-glucosamine <=> ADP + N-Acetyl-D-glucosamine 6-phosphate (R01201, EC 2.7.1.59). Catalysed by N-acetylglucosamine kinase: VC395_1650.
  UDP-glucose <=> UDP-alpha-D-galactose (R00291, EC 5.1.3.2). Catalysed by UDP-glucose 4-epimerase: galE-2 (VC395_A0540).
  D-Glucosamine 6-phosphate => D-Fructose 6-phosphate. D-Glucosamine 6-phosphate + H2O <=> D-Fructose 6-phosphate + Ammonia (R00765, EC 3.5.99.6). Catalysed by glucosamine-6-phosphate deaminase: nagB (VC395_A1048).
  UDP-N-acetyl-alpha-D-glucosamine <=> UDP-N-acetyl-D-mannosamine (R00420, EC 5.1.3.14). Catalysed by UDP-N-acetylglucosamine 2-epimerase (non-hydrolysing): wecB (VC395_0933).
  Chitin => N-Acetyl-D-glucosamine. Chitin + H2O <=> N-Acetyl-D-glucosamine + Chitin (R01206, EC 3.2.1.14). Catalysed by chitinase: chiA-1 (VC395_2067), chiA-2 (VC395_A0024).
  N-Acetyl-D-mannosamine => N-Acetyl-D-mannosamine 6-phosphate. ATP + N-Acetyl-D-mannosamine <=> ADP + N-Acetyl-D-mannosamine 6-phosphate (R02705, EC 2.7.1.60). Catalysed by N-acylmannosamine kinase: VC395_1896.
  N-Acetyl-D-mannosamine 6-phosphate <=> N-Acetyl-D-glucosamine 6-phosphate. N-Acetyl-D-glucosamine 6-phosphate <=> N-Acetyl-D-mannosamine 6-phosphate (R02087, EC 5.1.3.9). Catalysed by N-acylglucosamine-6-phosphate 2-epimerase: VC395_1895.
  N-Acetyl-D-glucosamine 6-phosphate => D-Glucosamine 6-phosphate. N-Acetyl-D-glucosamine 6-phosphate + H2O <=> D-Glucosamine 6-phosphate + Acetate (R02059, EC 3.5.1.25). Catalysed by N-acetylglucosamine-6-phosphate deacetylase: nagA-1 (VC395_1009), nagA-2 (VC395_1897).
  N-Acetyl-D-glucosamine => N-Acetyl-D-glucosamine 6-phosphate. Protein N(pi)-phospho-L-histidine + N-Acetyl-D-glucosamine <=> Protein histidine + N-Acetyl-D-glucosamine 6-phosphate (R05199, EC 2.7.1.193). Catalysed by sugar PTS system EIIA component: crr (VC395_0979); N-acetylglucosamine PTS system EIICBA or EIICB component: nagE (VC395_1010).
  D-Glucosamine => D-Glucosamine 6-phosphate. ATP + D-Glucosamine <=> ADP + D-Glucosamine 6-phosphate (R01961, EC 2.7.1.8). Catalysed by glucosamine kinase: VC395_0631.
  Chitin => Chitobiose. Chitin + H2O <=> Chitobiose + Chitin (R02334, EC 3.2.1.14). Catalysed by chitinase: chiA-1, chiA-2.
  Chitobiose => N-Acetyl-D-glucosamine. Chitobiose + H2O <=> 2 N-Acetyl-D-glucosamine (R00022, EC 3.2.1.52). Catalysed by beta-N-acetylhexosaminidase: exoII (VC395_0709); hexosaminidase: chb-1 (VC395_0630), chb-2 (VC395_2333).
  Chitobiose => N-Acetyl-D-glucosamine + N-Acetyl-alpha-D-glucosamine 1-phosphate. Chitobiose + Orthophosphate <=> N-Acetyl-D-glucosamine + N-Acetyl-alpha-D-glucosamine 1-phosphate (R09942, EC 2.4.1.280). Catalysed by N,N'-diacetylchitobiose phosphorylase: VC395_0629.
  N-Acetylmuramic acid 6-phosphate <=> N-Acetyl-D-glucosamine 6-phosphate. (R)-Lactate + N-Acetyl-D-glucosamine 6-phosphate <=> N-Acetylmuramic acid 6-phosphate + H2O (R08555, EC 4.2.1.126). Catalysed by N-acetylmuramic acid 6-phosphate etherase: VC395_0238, VC395_0707.
  N-Acetylmuramate => N-Acetylmuramic acid 6-phosphate. N-Acetylmuramate + Protein N(pi)-phospho-L-histidine <=> N-Acetylmuramic acid 6-phosphate + Protein histidine (R08559, EC 2.7.1.192). Catalysed by sugar PTS system EIIA component: crr; N-acetylmuramic acid PTS system EIICB component: VC395_0239.
  alpha-D-Glucose 6-phosphate <=> beta-D-Fructose 6-phosphate (R02740, EC 5.3.1.9). Catalysed by glucose-6-phosphate isomerase: pgi (VC395_0417).
  alpha-D-Glucose 6-phosphate <=> D-Fructose 6-phosphate (R13199, EC 5.3.1.9). Catalysed by glucose-6-phosphate isomerase: pgi.
  D-Glucose 1-phosphate <=> ADP-glucose. ATP + D-Glucose 1-phosphate <=> Diphosphate + ADP-glucose (R00948, EC 2.7.7.27). Catalysed by glucose-1-phosphate adenylyltransferase: glgC-1 (VC395_1844), glgC-2 (VC395_A0613).
  D-Fructose => D-Fructose 6-phosphate. ATP + D-Fructose <=> ADP + D-Fructose 6-phosphate (R00760, EC 2.7.1.4). Catalysed by fructokinase: VC395_0299, cscK (VC395_A0656).
  D-Glucose => alpha-D-Glucose 6-phosphate. Protein N(pi)-phospho-L-histidine + D-Glucose <=> Protein histidine + alpha-D-Glucose 6-phosphate (R02738, EC 2.7.1.199). Catalysed by sugar PTS system EIIA component: crr; glucose PTS system EIICB or EIICBA component: ptsG (VC395_2128).

Compounds on the reference map, across all species:
UDP-glucose; D-Glucose; UDP-N-acetyl-alpha-D-glucosamine; UDP-alpha-D-galactose; D-Fructose 6-phosphate; D-Fructose; GDP-mannose; D-Glucose 1-phosphate; CMP-N-acetylneuraminate; N-Acetyl-D-glucosamine; D-Mannose; UDP-glucuronate; D-Xylose; UDP-D-xylose; D-Glucuronate; UDP-N-acetyl-D-galactosamine; D-Arabinose; L-Arabinose; alpha-D-Glucose; N-Acetylneuraminate; D-Mannose 6-phosphate; GDP-L-fucose; D-Glucosamine; D-Galacturonate; D-Glucosamine 6-phosphate; N-Acetyl-D-glucosamine 6-phosphate; GDP-glucose; alpha-D-Galactose 1-phosphate; Chitin; ADP-glucose; CDP-glucose; UDP-D-galacturonate; D-Mannose 1-phosphate; N-Acetyl-D-mannosamine; alpha-D-Glucose 6-phosphate; Pectin; Chitosan; UDP-L-arabinose; GDP-D-mannuronate; alpha-D-Galactose; Ferricytochrome b5; Ferrocytochrome b5; L-Fucose; UDP-N-acetylmuramate; N-Acetyl-D-galactosamine; UDP-N-acetyl-D-mannosamine; CDP-4-dehydro-6-deoxy-D-glucose; GDP-4-dehydro-6-deoxy-D-mannose; UDP-apiose; Chitobiose; CDP-abequose; UDP-L-rhamnose; GDP-L-galactose; 1,4-beta-D-Xylan; Arabinan; N-Acetylmuramate; GDP-6-deoxy-D-talose; L-Fucose 1-phosphate; GDP-6-deoxy-D-mannose; N-Glycoloyl-neuraminate; CDP-3,6-dideoxy-D-glucose; CDP-3,6-dideoxy-D-mannose; CMP-N-glycoloylneuraminate; UDP-alpha-D-galactofuranose; beta-L-Arabinose 1-phosphate; 1-Phospho-alpha-D-galacturonate; UDP-4-dehydro-6-deoxy-D-glucose; N-Acetyl-D-mannosamine 6-phosphate; CDP-4-dehydro-3,6-dideoxy-D-glucose; N-Acetyl-alpha-D-glucosamine 1-phosphate; UDP-N-acetyl-2-amino-2-deoxy-D-glucuronate; UDP-2-acetamido-4-dehydro-2,6-dideoxyglucose; UDP-2-acetamido-4-amino-2,4,6-trideoxy-alpha-D-glucose; UDP-N-acetyl-3-(1-carboxyvinyl)-D-glucosamine; D-Glucuronate 1-phosphate; D-Glucosaminide; alpha-D-Glucosamine 1-phosphate; UDP-N-acetyl-D-mannosaminouronate; N-Acetylneuraminate 9-phosphate; D-Galactosamine 6-phosphate; UDP-6-sulfoquinovose; UDP-N-acetyl-D-galactosaminuronic acid; GDP-L-gulose; UDP-L-Ara4N; UDP-L-Ara4FN; UDP-L-Ara4O; Undecaprenyl phosphate alpha-L-Ara4FN; Undecaprenyl phosphate alpha-L-Ara4N; alpha-D-Arabinopyranose 1-phosphate; N-Acetylmuramic acid 6-phosphate; GDP-D-arabinopyranose; CDP-4-dehydro-3,6-dideoxy-D-glucose epimer; CDP-ascarylose; UDP-4-keto-rhamnose; N-Acetyl-alpha-D-galactosamine 1-phosphate; UDP-L-arabinofuranose; UDP-2,3-diacetamido-2,3-dideoxy-alpha-D-glucuronate; UDP-2,3-diacetamido-2,3-dideoxy-alpha-D-mannuronate; 1,6-Anhydro-N-acetyl-beta-muramate; UDP-2-acetamido-2,6-dideoxy-beta-L-arabino-hexos-4-ulose; UDP-4-amino-4,6-dideoxy-N-acetyl-beta-L-altrosamine; UDP-2,4-bis(acetamido)-2,4,6-trideoxy-beta-L-altropyranose; 2,4-Bis(acetamido)-2,4,6-trideoxy-beta-L-altropyranose; Pseudaminic acid; CMP-pseudaminic acid; UDP-N,N'-diacetylbacillosamine; UDP-2-acetamido-3-amino-2,3-dideoxy-alpha-D-glucuronate; UDP-2-acetamido-2-deoxy-alpha-D-ribo-hex-3-uluronate; N,N'-Diacetyllegionaminate; CMP-N,N'-diacetyllegionaminate; 2,4-Diacetamido-2,4,6-trideoxy-D-mannopyranose; GDP-4-amino-4,6-dideoxy-alpha-D-mannose; GDP-4-acetamido-4,6-dideoxy-alpha-D-mannose; 3-Deoxy-D-glycero-D-galacto-non-2-ulopyranosonate; N-Acetylmuramic acid alpha-1-phosphate; 3-Deoxy-D-glycero-D-galacto-non-2-ulopyranosonate 9-phosphate; CMP-3-deoxy-D-glycero-D-galacto-non-2-ulopyranosonate; alpha-D-Galactosamine 1-phosphate

Modules complete in this genome:
  UDP-Gal biosynthesis, Gal => UDP-Gal (M00554)
  UDP-GlcNAc biosynthesis, prokaryotes, Fru-6P => UDP-GlcNAc (M00909)
  UDP-MurNAc biosynthesis, Fru-6P => UDP-MurNAc (M00995)
  GDP-D-Rha4N biosynthesis, Fru-6P => GDP-D-Rha4N (M01006)
  GDP-Man biosynthesis, Fru-6P => GDP-Man (M01000)

Related pathways:
  Glycolysis / Gluconeogenesis; Pentose and glucuronate interconversions; Fructose and mannose metabolism; Galactose metabolism; Ascorbate and aldarate metabolism; Starch and sucrose metabolism; Lipopolysaccharide biosynthesis; Peptidoglycan biosynthesis
